Siroheme biosynthesis in Novosphingobium marinum

Class: Porphyrin-containing compound metabolism. Proteins placed by automatic annotation (unreviewed entries).

Sub-pathway: sirohydrochlorin from precorrin-2
Step 1 of 1: precorrin-2 dehydrogenase (EC 1.3.1.76). Genes: FHS75_001451 (A0A7Y9XV96)
  precorrin-2 + NAD(+) = sirohydrochlorin + NADH + 2 H(+) [RHEA:15613]

Not placed at a step:
Other members. Genes: FHS75_001808 (A0A7Y9XVR8), FHS75_001589 (A0A7Z0BVF2)
